Clusters of the STRING functional association network
Organism: Chromobacterium violaceum ATCC 12472

Mixed, incl. Polyketide sugar unit biosynthesis, and Glycosyl transferases group 1: CV_RS04015, ugd, CV_RS24340, CV_RS19205, CV_3883, galU, rmlB, rfbD, rfbA, rfbC, CV_RS20370, CV_RS20375, CV_RS20380, spsC, CV_RS20390, CV_RS20395
Polyketide sugar unit biosynthesis, and CoA-binding domain: CV_RS24340, CV_RS19205, rmlB, rfbD, rfbA, rfbC
Mixed, incl. Glycosyltransferase subfamily 4-like, N-terminal domain, and CoA-binding domain: CV_RS20370, CV_RS20375, CV_RS20380, spsC, CV_RS20390, CV_RS20395
Mixed, incl. NeuB family, and Methionine biosynthesis protein MetW: CV_RS19235, CV_RS19240, CV_RS19250, rfbH, rfbG, ddhA
Mixed, incl. UDP-N-acetylglucosamine 2-epimerase, and BioF2-like, acetyltransferase domain: wecC, wecB, CV_RS22420, CV_RS23700, CV_RS23125, capH, CV_RS23705, CV_RS23135, CV_RS23710, neuA, CV_RS23715, CV_RS19925, neuB, CV_RS19935, neuC, CV_RS19945, CV_RS19950, CV_4036
Mixed, incl. DegT/DnrJ/EryC1/StrS aminotransferase family, and NeuB family: CV_RS23710, neuA, CV_RS23715, CV_RS19925, neuB, CV_RS19935, neuC, CV_RS19945, CV_RS19950, CV_4036
Mixed, incl. NeuB family, and UDP-N-acetylglucosamine 2-epimerase: neuA, CV_RS19925, neuB, neuC, CV_RS19945
Mixed, incl. UDP-N-acetylglucosamine 2-epimerase, and UDP-N-acetyl-D-mannosamine/glucosamine dehydrogenase: wecC, wecB, CV_RS22420, CV_RS23705, CV_RS23135
Mixed, incl. O antigen metabolic process, and O-Antigen nucleotide sugar biosynthesis: rfe, CV_RS20035, CV_RS20405, wzx, CV_RS20415, CV_RS20420, CV_RS20425, CV_RS20430, CV_RS20435, udg, ttcA, CV_RS20455
Mixed, incl. Hexapeptide repeat of succinyl-transferase, and O antigen metabolic process: CV_RS20405, wzx, CV_RS20415, CV_RS20420, CV_RS20430, udg
Mixed, incl. Lipid A metabolic process, and POT family: CV_RS03630, CV_RS03645, CV_RS03650, CV_RS03655, CV_RS03660, CV_RS03665, CV_RS03670, CV_RS05690, CV_RS05695, CV_RS05700, CV_RS05705, CV_RS05710
Lipid A metabolic process, and Bifunctional polymyxin resistance protein ArnA-like, extended (e) SDRs: CV_RS03630, CV_RS03645, CV_RS03650, CV_RS03655, CV_RS03660, CV_RS03665, CV_RS03670
Mixed, incl. POT family, and Mannosyltransferase activity: CV_RS05690, CV_RS05695, CV_RS05700, CV_RS05705, CV_RS05710
Mixed, incl. Polysaccharide transport, and LOG family: CV_RS03775, kpsD, CV_RS03785, CV_RS22690, thrB, CV_RS03800, CV_RS03805, CV_RS10210
Mixed, incl. Peptidase M13, and Peptidase S9A, N-terminal domain: CV_RS21370, preP, CV_RS21380, CV_RS21395, CV_RS21400
Mixed, incl. Staurosporine biosynthesis, and Carotenoid metabolic process: hpnA, tnaA, CV_1540, CV_RS07555, fdxA2, CV_RS07570, CV_RS07575, CV_RS07580, CV_RS07585, CV_RS07590, CV_RS07595, CV_RS07600, CV_RS08950, CV_RS11595, CV_RS11945, CV_RS11950, CV_2445, CV_RS11965, CV_RS11970, CV_RS11975, CV_RS11980, CV_RS14550, CV_RS14555, CV_RS14560, CV_RS14570, CV_RS14575, hpnE, hpnD, hpnC, vioE, vioD, vioC, vioA, CV_RS21700
Mixed, incl. Staurosporine biosynthesis, and Carotenoid metabolic process: hpnA, tnaA, CV_RS07555, CV_RS08950, CV_RS11595, CV_RS11945, CV_RS11950, CV_2445, CV_RS11965, CV_RS11970, CV_RS11975, CV_RS11980, CV_RS14550, CV_RS14555, CV_RS14560, CV_RS14570, CV_RS14575, hpnE, hpnD, hpnC, vioE, vioD, vioC, vioA, CV_RS21700
Mixed, incl. Staurosporine biosynthesis, and Fatty acid hydroxylase: hpnA, tnaA, CV_RS07555, CV_RS08950, CV_RS11595, CV_RS14550, CV_RS14555, CV_RS14560, CV_RS14570, CV_RS14575, hpnE, hpnD, hpnC, vioE, vioD, vioC, vioA, CV_RS21700
Mixed, incl. Staurosporine biosynthesis, and Fatty acid hydroxylase: hpnA, tnaA, CV_RS07555, CV_RS08950, CV_RS11595, hpnC, vioE, vioD, vioC, vioA, CV_RS21700
Fatty acid hydroxylase, and NAD(P)-binding Rossmann-like domain: hpnA, CV_RS07555, CV_RS08950, CV_RS11595, hpnC, CV_RS21700
Staurosporine biosynthesis: tnaA, vioE, vioD, vioC, vioA
Mixed, incl. Squalene/phytoene synthase, and Sigma-70, region 4: CV_RS14550, CV_RS14555, CV_RS14560, CV_RS14570, CV_RS14575, hpnE, hpnD
ATP synthesis: atpB, atpE, atpF, atpH, atpA, atpG, atpD, atpC
Mixed, incl. PAP2 superfamily, and Dihydrokaempferol 4-reductase activity: CV_RS11945, CV_RS11950, CV_2445, CV_RS11965, CV_RS11970, CV_RS11975, CV_RS11980
Mixed, incl. Lactoylglutathione lyase activity, and Oxoglutarate/iron-dependent dioxygenase: CV_RS07580, CV_RS07585, CV_RS07590, CV_RS07595, CV_RS07600
Mixed, incl. Phenylalanine metabolism, and Tyrosine metabolism: CV_RS00160, CV_RS01050, tyrB2, hpd, hmgA, CV_RS04725, maiA, CV_RS07930, CV_RS07935, dadA2, CV_RS09785, CV_RS11555, CV_RS11570, tyrB1, dadA1, CV_RS13825, CV_RS13830, CV_RS13835, CV_RS13840, phhA, CV_RS16075, CV_RS16080, CV_RS16085, CV_RS22310, CV_RS16805, CV_RS17950, CV_RS17955, CV_RS17960, CV_RS18270, CV_RS18605, CV_RS18610, CV_RS18630
Phenylalanine metabolism, and Styrene degradation: CV_RS00160, CV_RS01050, tyrB2, hpd, hmgA, CV_RS04725, maiA, dadA2, CV_RS09785, CV_RS11555, CV_RS11570, tyrB1, dadA1, CV_RS13825, CV_RS13830, CV_RS13835, CV_RS13840, phhA, CV_RS16805, CV_RS17950, CV_RS17955, CV_RS17960, CV_RS18270
Phenylalanine metabolism, and Styrene degradation: CV_RS00160, CV_RS01050, tyrB2, hpd, hmgA, CV_RS04725, maiA, CV_RS11570, tyrB1, phhA, CV_RS16805, CV_RS17950, CV_RS17955, CV_RS17960
Novobiocin biosynthesis: CV_RS00160, CV_RS01050, tyrB2, tyrB1, CV_RS16805
Styrene degradation, and Diol metabolic process: hpd, hmgA, CV_RS04725, maiA, CV_RS11570, phhA
Mixed, incl. D-amino-acid dehydrogenase activity, and PAS fold: dadA2, dadA1, CV_RS13825, CV_RS13830, CV_RS13835, CV_RS13840, CV_RS18270
Mixed, incl. Tyrosinase activity, and Glutathione oxidoreductase activity: CV_RS07930, CV_RS16075, CV_RS16080, CV_RS16085, CV_RS22310, CV_RS18610
Mostly uncharacterized, incl. OsmC/Ohr family, and Zinc-binding dehydrogenase: ohr2, CV_RS00975, CV_RS00980, CV_RS00985, qor, CV_RS03395, dkgB, CV_RS03410, CV_RS03415, CV_RS03420, CV_RS03425, CV_RS03960, wrbA, sodB2, CV_RS04240, CV_0869, tpx, CV_RS06465, CV_RS23430, CV_RS22095, CV_RS07990, CV_RS07995, CV_RS08735, CV_RS08740, CV_RS08750, mutT, CV_RS08760, prkA, CV_RS08770, CV_RS08775, CV_RS09975, ohr1, CV_RS13510, CV_RS13680, CV_RS22275, CV_RS15220, CV_RS15960, CV_RS24140, CV_RS24145, CV_RS15970, CV_RS15980, CV_RS15985, ebrB, hpf, CV_RS17090, elaB, CV_RS17100, CV_RS17105, katE, CV_RS18595, dps, CV_4299, CV_RS21345
Mostly uncharacterized, incl. OsmC/Ohr family, and Zinc-binding dehydrogenase: ohr2, CV_RS00975, CV_RS00980, CV_RS00985, qor, CV_RS03395, dkgB, CV_RS03410, CV_RS03415, CV_RS03420, CV_RS03425, CV_RS03960, wrbA, sodB2, CV_RS04240, CV_0869, tpx, CV_RS06465, CV_RS23430, CV_RS22095, CV_RS07990, CV_RS07995, prkA, CV_RS08770, CV_RS08775, CV_RS09975, ohr1, CV_RS13510, CV_RS13680, CV_RS22275, CV_RS15220, CV_RS15960, CV_RS24140, CV_RS24145, CV_RS15970, CV_RS15980, CV_RS15985, ebrB, hpf, CV_RS17090, elaB, CV_RS17100, CV_RS17105, katE, CV_RS18595, dps, CV_4299, CV_RS21345
Mixed, incl. OsmC/Ohr family, and Zinc-binding dehydrogenase: ohr2, CV_RS00975, CV_RS00980, CV_RS00985, qor, CV_RS03395, dkgB, CV_RS03410, CV_RS03415, CV_RS03420, CV_RS03425, CV_RS03960, wrbA, CV_RS06465, CV_RS22095, CV_RS07990, CV_RS07995, prkA, CV_RS08770, CV_RS08775, CV_RS09975, ohr1, CV_RS13510, CV_RS13680, CV_RS15960, CV_RS24140, CV_RS24145, CV_RS15970, CV_RS15980, CV_RS15985, ebrB, hpf, CV_RS17090, elaB, CV_RS17100, CV_RS17105, katE, CV_RS18595, dps
Mixed, incl. OsmC/Ohr family, and Zinc-binding dehydrogenase: ohr2, CV_RS00975, CV_RS00980, CV_RS00985, qor, CV_RS03395, dkgB, CV_RS03410, CV_RS03415, CV_RS03420, CV_RS03425, CV_RS03960, wrbA, CV_RS06465, CV_RS22095, CV_RS07990, CV_RS07995, prkA, CV_RS08770, CV_RS08775, CV_RS09975, ohr1, CV_RS13510, CV_RS13680, hpf, CV_RS17090, elaB, CV_RS17100, CV_RS17105, katE, CV_RS18595, dps
Mixed, incl. OsmC/Ohr family, and Flavodoxin/nitric oxide synthase: ohr2, CV_RS00975, wrbA, CV_RS06465, CV_RS22095, prkA, CV_RS08770, CV_RS08775, ohr1, CV_RS13510, CV_RS13680, hpf, CV_RS17090, elaB, CV_RS17100, CV_RS17105, katE, CV_RS18595, dps
Mixed, incl. Flavodoxin/nitric oxide synthase, and Ribosome binding: wrbA, CV_RS22095, prkA, CV_RS08770, CV_RS08775, CV_RS13680, hpf, CV_RS17090, elaB, CV_RS17100, CV_RS17105, katE, CV_RS18595, dps
Flavodoxin/nitric oxide synthase, and MaoC like domain: wrbA, CV_RS22095, CV_RS13680, katE, CV_RS18595
Mixed, incl. Von Willebrand factor A-like domain superfamily, and Ribosome binding: prkA, CV_RS08770, CV_RS08775, CV_RS17090, elaB, CV_RS17100, CV_RS17105
